Butanoate metabolism in Lachnobacterium bovis DSM 14045

Class: Lipid metabolism. Proteins placed by automatic annotation (unreviewed entries).

Member. Genes: SAMN02910414_00734 (A0A1H3H4P5)
  butanoate + acetyl-CoA = butanoyl-CoA + acetate [RHEA:30071]
Other members. Genes: SAMN02910414_00833 (A0A1H3HEV2)
